Glycine biosynthesis in Bacillus gaemokensis

Class: Amino-acid biosynthesis. Proteins placed by automatic annotation (unreviewed entries).

Sub-pathway: glycine from L-serine
Step 1 of 1: glycine hydroxymethyltransferase (EC 2.1.2.1). Genes: glyA (BAGA_12835, A0A073KSZ5)
  (6R)-5,10-methylene-5,6,7,8-tetrahydrofolate + glycine + H2O = (6S)-5,6,7,8-tetrahydrofolate + L-serine [RHEA:15481]
